Pathway: Oxidative phosphorylation - Amygdalobacter nucleatus
KEGG pathway anq00190
Organism: Amygdalobacter nucleatus (Prokaryotes > Bacteria > Clostridia > Amygdalobacter)
Genes are placed on KEGG's reference pathway by orthology. The organism may not use every step.
Class: Metabolism > Energy metabolism

[Genes]
atpA (PYS63_04210): F0F1 ATP synthase subunit alpha [K02111; EC 7.1.2.2, 7.2.2.1]
atpD (PYS63_04200): F0F1 ATP synthase subunit beta [K02112; EC 7.1.2.2, 7.2.2.1]
atpG (PYS63_04205): ATP synthase F1 subunit gamma [K02115]
atpC (PYS63_04195): ATP synthase F1 subunit epsilon [K02114]
PYS63_04230: F0F1 ATP synthase subunit A [K02108]
PYS63_04220: ATP synthase F0 subunit B [K02109]
atpE (PYS63_04225): ATP synthase F0 subunit C [K02110]
PYS63_00880: V-type ATP synthase subunit A [K02117; EC 7.1.2.2, 7.2.2.1]
PYS63_00885: V-type ATP synthase subunit B [K02118]
PYS63_00870: V-type ATPase subunit [K02119]
PYS63_00890: V-type ATP synthase subunit D [K02120]
PYS63_00875: V-type ATP synthase subunit F [K02122]
PYS63_00855: V-type ATP synthase subunit I [K02123]
PYS63_00860: V-type ATP synthase subunit K [K02124]
PYS63_01800: inorganic diphosphatase [K01507; EC 3.6.1.1]
